MapMan bin: Multi-process regulation > calcium-dependent signalling > SnRK2-interacting calcium sensor activities > SCSsister-clade calcium sensor
Species: Acer truncatum
Database: MapMan bin assignment (PLAZA 5.0)
Identifier: 27.7.3.2
Parent bin: Multi-process regulation > calcium-dependent signalling > SnRK2-interacting calcium sensor activities

Genes assigned to this bin (1):
- Atru.chr2.810
